NUP205: predicted functional interactions
Reactome functional interaction network. Organism: Homo sapiens.

NUP205 has a predicted functional interaction (classifier score) with CSE1L (0.91), HSF1 (0.89), IPO4 (0.93), IPO7 (0.91), RANBP1 (0.95), TNPO1 (0.90), TNPO3 (0.91), XPO7 (0.92).